Organism: Hymenobacter actinosclerus. Proteins placed by automatic annotation (unreviewed entries).

Sub-pathway: AMP from ADP
Step 1 of 1: adenylate kinase (EC 2.7.4.3). Genes: adk (SAMN04487998_2618, A0A1I0GYF0)
  AMP + ATP = 2 ADP [RHEA:12973]

Pathway: AMP biosynthesis via salvage pathway (purine metabolism) in Hymenobacter actinosclerus.
